Pathway: beta-Lactam resistance - Bacillus albus
KEGG pathway balu01501
Organism: Bacillus albus (Prokaryotes > Bacteria > Bacilli > Bacillus)
Derived from the reference map by orthology, which does not show that the pathway is active here.
Class: Human Diseases > Drug resistance: antimicrobial

## Interactions and regulation (reference wiring, genes placed by orthology)
* Key: -> activation, -| inhibition, => induced expression, =| repressed expression, --- binding, -+- dissociation, ..> indirect effect, -/- lost interaction, ... state change.
* bla -| beta-Lactam antibiotics
* beta-Lactam antibiotics -| QRY64_10160 [mrcA]/QRY64_13965 [mrcA]; QRY64_07860 [pbp2A]/QRY64_09690 [pbp2A]; QRY64_00120 [abcA]/QRY64_11915 [abcA]
* beta-Lactam antibiotics -> QRY64_03415 [oppA] group (QRY64_03415 [oppA], QRY64_03435 [oppA], QRY64_08400 [oppA], QRY64_11435 [oppA], QRY64_12345 [oppA], QRY64_16340 [oppA], QRY64_20540 [oppA], QRY64_20545 [oppA], QRY64_20550 [oppA], QRY64_08405 [oppB], QRY64_08410 [oppC], QRY64_08415 [oppD], QRY64_08420 [oppF]) (indirect effect)
* beta-Lactam antibiotics -> QRY64_00360 [blaR1]/QRY64_00575 [blaR1]/QRY64_07905 [blaR1]
* QRY64_00360 [blaR1]/QRY64_00575 [blaR1]/QRY64_07905 [blaR1] -| QRY64_00355 [blaI] group (QRY64_00355 [blaI], QRY64_00570 [blaI], QRY64_00880 [blaI], QRY64_07900 [blaI])
* QRY64_00355 [blaI] group =| bla
* bla2 -| beta-Lactam antibiotics

## Genes
* QRY64_03415: peptide ABC transporter substrate-binding protein [K15580]
* QRY64_03435: peptide ABC transporter substrate-binding protein [K15580]
* QRY64_08400: peptide ABC transporter substrate-binding protein [K15580]
* QRY64_11435: peptide ABC transporter substrate-binding protein [K15580]
* QRY64_12345: peptide ABC transporter substrate-binding protein [K15580]
* QRY64_16340: peptide ABC transporter substrate-binding protein [K15580]
* QRY64_20540: peptide ABC transporter substrate-binding protein [K15580]
* QRY64_20545: peptide ABC transporter substrate-binding protein [K15580]
* QRY64_20550: peptide ABC transporter substrate-binding protein [K15580]
* QRY64_08405: ABC transporter permease [K15581]
* QRY64_08410: ABC transporter permease [K15582]
* QRY64_08415: ABC transporter ATP-binding protein [K15583]
* QRY64_08420: ATP-binding cassette domain-containing protein [K10823]
* QRY64_00360: M56 family metallopeptidase [K02172]
* QRY64_00575: M56 family metallopeptidase [K02172]
* QRY64_07905: M56 family metallopeptidase [K02172]
* QRY64_00355: BlaI/MecI/CopY family transcriptional regulator [K02171]
* QRY64_00570: BlaI/MecI/CopY family transcriptional regulator [K02171]
* QRY64_00880: BlaI/MecI/CopY family transcriptional regulator [K02171]
* QRY64_07900: BlaI/MecI/CopY family transcriptional regulator [K02171]
* bla (QRY64_02240): class A beta-lactamase [K17836; EC 3.5.2.6]
* bla (QRY64_14745): class A beta-lactamase Bla1 [K17836; EC 3.5.2.6]
* QRY64_00120: ABC transporter ATP-binding protein [K18104; EC 7.6.2.2]
* QRY64_11915: ABC transporter ATP-binding protein [K18104; EC 7.6.2.2]
* QRY64_10160: PBP1A family penicillin-binding protein [K05366; EC 2.4.99.28, 3.4.16.4]
* QRY64_13965: PBP1A family penicillin-binding protein [K05366; EC 2.4.99.28, 3.4.16.4]
* QRY64_07860: PBP1A family penicillin-binding protein [K12555; EC 2.4.99.28, 3.4.16.4]
* QRY64_09690: PBP1A family penicillin-binding protein [K12555; EC 2.4.99.28, 3.4.16.4]
* bla2 (QRY64_19860): BcII family subclass B1 metallo-beta-lactamase [K17837; EC 3.5.2.6]

## Modules complete in this genome
* beta-Lactam resistance, Bla system (M00627)
